Nitrogen metabolism - Anopheles moucheti
KEGG pathway amou00910
Organism: Anopheles moucheti (Eukaryotes > Animals > Insects > Diptera)
The steps and any description are KEGG's general ones. This genome's genes are matched to them by orthology.
Only part of this genome's gene assignments is listed here.
Class: Metabolism > Energy metabolism

[Reactions]
- Ammonia => L-Glutamine. ATP + L-Glutamate + Ammonia <=> ADP + Orthophosphate + L-Glutamine (R00253, EC 6.3.1.2). Catalysed by glutamine synthetase: Gs2 (128297785), Gs1 (128301288).
- L-Glutamate <=> Ammonia. L-Glutamate + NAD+ + H2O <=> 2-Oxoglutarate + Ammonia + NADH + H+ (R00243, EC 1.4.1.3). Catalysed by glutamate dehydrogenase (NAD(P)+): Gdh (128301005), bb8 (128310828).
- L-Glutamate <=> Ammonia. L-Glutamate + NADP+ + H2O <=> 2-Oxoglutarate + Ammonia + NADPH + H+ (R00248, EC 1.4.1.3). Catalysed by glutamate dehydrogenase (NAD(P)+): Gdh, bb8.
- L-Glutamine => L-Glutamate. 2 L-Glutamate + NAD+ <=> L-Glutamine + 2-Oxoglutarate + NADH + H+ (R00093, EC 1.4.1.14). Catalysed by glutamate synthase (NADH): 128305499.
- CO2 => HCO3-. HCO3- + H+ <=> CO2 + H2O (R10092, EC 4.2.1.1). Catalysed by carbonic anhydrase: CAH1 (128300213), CAH9 (128304363), CAH3 (128304661), CAH2 (128305017), CAH7 (128306428), 128307291, 128309738; carbonic anhydrase: CAHbeta (128309864); carbonic anhydrase 2: 128297784; carbonic anhydrase 4: 128297788, 128298838.
